Organism: Tannerella forsythia
Category: Metabolic
Propagated by homology from PW002072

Reactions among these elements:
1. Adenosine monophosphate + Water => D-Ribose 5-phosphate + Adenine; enzyme: AMP nucleosidase
2. Adenosine + Water => β-D-ribofuranose + Adenine; enzyme: riboflavin synthase

Proteins:
Nucleoside permease nupG; riboflavin synthase; Orotate phosphoribosyltransferase; AMP nucleosidase

Genes in the diagram:
nupG, EII41_01010, EII40_06745, pyrE, amn

Compounds and other labels in the diagram:
Adenine; Adenosine; Adenosine monophosphate; D-Ribose 5-phosphate; Hydrogen Ion; Magnesium; orotate phosphoribosyltransferase; Phosphoribosyl pyrophosphate; Protein; Pyrophosphate; Water; β-D-ribofuranose

Summary:
Adenosine is first incorporated into the cytosol through either a nupG or a nupC transporter. Once in the cytosol, adenosine is degraded into adenine by reacting with a water and a adenosine nucleosidase, releasing a D-ribofuranose and a adenine. The adenine then reacts with a PRPP through a adenine phosphoribosyltransferase resulting in the release of a pyrophosphate and an AMP . The AMP in turn reacts with a water molecule through a AMP nucleosidase resulting in the release of a D-ribofuranose 5-phosphate and a adenine.

Pathway: Adenine and Adenosine Salvage III (PW686808)